Organism: Liquorilactobacillus hordei DSM 19519. Proteins placed by automatic annotation (unreviewed entries).

Sub-pathway: chorismate from D-erythrose 4-phosphate and phosphoenolpyruvate
Step 5 of 7: shikimate kinase (EC 2.7.1.71). Genes: aroK (FC92_GL000362, A0A0R1MFD8)
  shikimate + ATP = 3-phosphoshikimate + ADP + H(+) [RHEA:13121]
Step 6 of 7: 3-phosphoshikimate 1-carboxyvinyltransferase (EC 2.5.1.19). Genes: aroA (FC92_GL000359, A0A0R1MN48)
  3-phosphoshikimate + phosphoenolpyruvate = 5-O-(1-carboxyvinyl)-3-phosphoshikimate + phosphate [RHEA:21256]
Step 7 of 7: chorismate synthase (EC 4.2.3.5). Genes: aroC (FC92_GL000358, A0A0R1MLR2)
  5-O-(1-carboxyvinyl)-3-phosphoshikimate = chorismate + phosphate [RHEA:21020]

Pathway: chorismate biosynthesis (metabolic intermediate biosynthesis) in Liquorilactobacillus hordei DSM 19519.
